L-valine biosynthesis in Gluconacetobacter azotocaptans

Class: Amino-acid biosynthesis. Proteins placed by automatic annotation (unreviewed entries).

Sub-pathway: L-valine from pyruvate
Step 1 of 4: acetolactate synthase (EC 2.2.1.6). Genes: ilvN (HLH34_17240, A0A7W4JVH1), ilvB (HLH34_17245, A0A7W4PEU0)
  2 pyruvate + H(+) = (2S)-2-acetolactate + CO2 [RHEA:25249]
Step 2 of 4: ketol-acid reductoisomerase (NADP(+)) (EC 1.1.1.86); ketol-acid reductoisomerase [NAD(P)(+)] (EC 1.1.1.383). Genes: ilvC (HLH34_17235, A0A7W4JVJ0)
  (2R)-2,3-dihydroxy-3-methylbutanoate + NADP(+) = (2S)-2-acetolactate + NADPH + H(+) [RHEA:22068]
  (2R,3R)-2,3-dihydroxy-3-methylpentanoate + NADP(+) = (S)-2-ethyl-2-hydroxy-3-oxobutanoate + NADPH + H(+) [RHEA:13493]
Step 3 of 4: dihydroxy-acid dehydratase (EC 4.2.1.9). Genes: ilvD (HLH34_13900, A0A7W4PEW6)
  (2R)-2,3-dihydroxy-3-methylbutanoate = 3-methyl-2-oxobutanoate + H2O [RHEA:24809]
  (2R,3R)-2,3-dihydroxy-3-methylpentanoate = (S)-3-methyl-2-oxopentanoate + H2O [RHEA:27694]
Step 4 of 4: branched-chain-amino-acid transaminase (EC 2.6.1.42). Genes: HLH34_01325 (A0A7W4JPK6)
  L-leucine + 2-oxoglutarate = 4-methyl-2-oxopentanoate + L-glutamate [RHEA:18321]
  L-valine + 2-oxoglutarate = 3-methyl-2-oxobutanoate + L-glutamate [RHEA:24813]
  L-isoleucine + 2-oxoglutarate = (S)-3-methyl-2-oxopentanoate + L-glutamate [RHEA:24801]
